Histidine metabolism - Burkholderiales bacterium YL45
KEGG pathway bbay00340
Organism: Burkholderiales bacterium YL45 (Prokaryotes > Bacteria > Betaproteobacteria > unclassified Burkholderiales)
The steps and any description are KEGG's general ones. This genome's genes are matched to them by orthology.
Class: Metabolism > Amino acid metabolism

[Histidine biosynthesis, PRPP => histidine (module M00026, complete in this genome)]
Step 1: 5-Phospho-alpha-D-ribose 1-diphosphate <=> 1-(5-Phospho-D-ribosyl)-ATP. 1-(5-Phospho-D-ribosyl)-ATP + Diphosphate <=> ATP + 5-Phospho-alpha-D-ribose 1-diphosphate (R01071, EC 2.4.2.17). Catalysed by ATP phosphoribosyltransferase: A4V04_12545; ATP phosphoribosyltransferase regulatory subunit: A4V04_00310.
Step 2: 1-(5-Phospho-D-ribosyl)-ATP => Phosphoribosyl-AMP. 1-(5-Phospho-D-ribosyl)-ATP + H2O <=> Phosphoribosyl-AMP + Diphosphate (R04035, EC 3.6.1.31). Catalysed by phosphoribosyl-ATP pyrophosphohydrolase: A4V04_12510.
Step 3: Phosphoribosyl-AMP => 5-(5-Phospho-D-ribosylaminoformimino)-1-(5-phosphoribosyl)-imidazole-4-carboxamide. Phosphoribosyl-AMP + H2O <=> 5-(5-Phospho-D-ribosylaminoformimino)-1-(5-phosphoribosyl)-imidazole-4-carboxamide (R04037, EC 3.5.4.19). Catalysed by phosphoribosyl-AMP cyclohydrolase: hisI (A4V04_12515).
Step 4: 5-(5-Phospho-D-ribosylaminoformimino)-1-(5-phosphoribosyl)-imidazole-4-carboxamide <=> N-(5'-Phospho-D-1'-ribulosylformimino)-5-amino-1-(5''-phospho-D-ribosyl)-4-imidazolecarboxamide (R04640, EC 5.3.1.16). Catalysed by phosphoribosylformimino-5-aminoimidazole carboxamide ribotide isomerase: A4V04_12525.
Step 5: N-(5'-Phospho-D-1'-ribulosylformimino)-5-amino-1-(5''-phospho-D-ribosyl)-4-imidazolecarboxamide => D-erythro-1-(Imidazol-4-yl)glycerol 3-phosphate. N-(5'-Phospho-D-1'-ribulosylformimino)-5-amino-1-(5''-phospho-D-ribosyl)-4-imidazolecarboxamide + L-Glutamine <=> D-erythro-1-(Imidazol-4-yl)glycerol 3-phosphate + 1-(5'-Phosphoribosyl)-5-amino-4-imidazolecarboxamide + L-Glutamate (R04558, EC 4.3.2.10). Catalysed by imidazole glycerol-phosphate synthase subunit HisF: A4V04_12520; imidazole glycerol-phosphate synthase subunit HisH: A4V04_12530.
Step 6: D-erythro-1-(Imidazol-4-yl)glycerol 3-phosphate => 3-(Imidazol-4-yl)-2-oxopropyl phosphate. D-erythro-1-(Imidazol-4-yl)glycerol 3-phosphate <=> 3-(Imidazol-4-yl)-2-oxopropyl phosphate + H2O (R03457, EC 4.2.1.19). Catalysed by imidazoleglycerol-phosphate dehydratase: A4V04_12535.
Step 7: 3-(Imidazol-4-yl)-2-oxopropyl phosphate <=> L-Histidinol phosphate. L-Histidinol phosphate + 2-Oxoglutarate <=> 3-(Imidazol-4-yl)-2-oxopropyl phosphate + L-Glutamate (R03243, EC 2.6.1.9). Catalysed by histidinol-phosphate aminotransferase: A4V04_01485, A4V04_02645.
Step 8: L-Histidinol phosphate => L-Histidinol. L-Histidinol phosphate + H2O <=> L-Histidinol + Orthophosphate (R03013, EC 3.1.3.15). Catalysed by histidinol-phosphatase: A4V04_08885.
Step 9: L-Histidinol => L-Histidinal. L-Histidinol + NAD+ <=> L-Histidinal + NADH + H+ (R03012, EC 1.1.1.23). Catalysed by histidinol dehydrogenase: A4V04_12540.
Step 10: L-Histidinal => L-Histidine. L-Histidinal + H2O + NAD+ <=> L-Histidine + NADH + H+ (R01163, EC 1.1.1.23). Catalysed by histidinol dehydrogenase: A4V04_12540.

[Further reactions]
- L-Histidine => Urocanate. L-Histidine <=> Urocanate + Ammonia (R01168, EC 4.3.1.3). Catalysed by histidine ammonia-lyase: A4V04_08685, A4V04_10455, A4V04_10460, A4V04_10525.
- N-Formimino-L-glutamate <=> L-Glutamate. 5-Formiminotetrahydrofolate + L-Glutamate <=> Tetrahydrofolate + N-Formimino-L-glutamate (R02287, EC 2.1.2.5). Catalysed by glutamate formiminotransferase / 5-formyltetrahydrofolate cyclo-ligase: A4V04_09620.
- Urocanate => Dihydrourocanate. Dihydrourocanate + Acceptor <=> Urocanate + Reduced acceptor (R10330, EC 1.3.99.33). Catalysed by urocanate reductase: A4V04_08680.

[Modules complete in this genome]
- Histidine biosynthesis, PRPP => histidine (M00026)
